# Tryptophan metabolism - Malaciobacter marinus
KEGG pathway amar00380
Organism: Malaciobacter marinus (Prokaryotes > Bacteria > Campylobacterota > Malaciobacter)
Genes are placed on KEGG's reference pathway by orthology. The organism may not use every step.
Class: Metabolism > Amino acid metabolism

[Reactions]
- 3-Hydroxyanthranilate => Cinnavalininate. 2 3-Hydroxyanthranilate + 4 Oxygen <=> Cinnavalininate + 2 Superoxide + 2 Hydrogen peroxide + 2 H+ (R02670, EC 1.11.1.6). Catalysed by catalase: katA (AMRN_0493).
- 2-Oxoadipate => Glutaryl-CoA. 2-Oxoadipate + CoA + NAD+ <=> Glutaryl-CoA + CO2 + NADH + H+ (R01933, EC 1.2.1.-). Catalysed by dihydrolipoyl dehydrogenase: lpdA (AMRN_1747).
